MapMan bin: Coenzyme metabolism > tetrapyrrol biosynthesis > 5-aminolevulinic acid formation > glutamyl-tRNA synthetase (GluRS)
Species: Secale cereale
Database: MapMan bin assignment (PLAZA 5.0)
Identifier: 7.12.1.1
Parent bin: Coenzyme metabolism > tetrapyrrol biosynthesis > 5-aminolevulinic acid formation

Genes assigned to this bin (1):
- GWHGASIY030830
